Organism: Aquilegia oxysepala
Source: MapMan bin assignment (PLAZA 5.0)

Genes assigned to this bin (6):
Aqoxy6G01028, Aqoxy3G02751, Aqoxy7G03745, Aqoxy7G03486, Aqoxy5G04090, Aqoxy2G03890

MapMan bin: Protein homeostasis > proteolysis > cysteine-type peptidase activities > C97-class peptidase (PPPDE)
Identifier: 19.4.1.7
Parent bin: Protein homeostasis > proteolysis > cysteine-type peptidase activities
